Galactose metabolism in Roseovarius albus

Class: Carbohydrate metabolism. Proteins placed by automatic annotation (unreviewed entries).

Member: UDP-glucose 4-epimerase (EC 5.1.3.2). Genes: galE (ROA7450_01312, A0A1X6YTC3)
  UDP-alpha-D-glucose = UDP-alpha-D-galactose [RHEA:22168]
